Organism: Phyllostachys edulis

Inferred computationally, by protein orthology, from the curated rice pathway; names of forms and residue numbers follow that pathway's proteins.

Steps, following the curated links (steps without a link are placed after those that make their inputs):

(1) glutamate 5-kinase
Reaction: L-Glu + ATP -> L-glutamate-5-phosphate + ADP
Takes place in: cytosol
Catalyst: Homologues of Glutamate 5-kinase/Glutamate-5-semialdehyde dehydrogenase (LOC_OS05G38150), glutamate 5-kinase activity (EC 2.7.2.11)
Where:
  L-Glu = L-glutamate(1-)
  L-glutamate-5-phosphate = L-gamma-glutamyl phosphate
  Homologues of Glutamate 5-kinase/Glutamate-5-semialdehyde dehydrogenase (LOC_OS05G38150) = any of PH01001556G0410, PH01003693G0060, PH01000223G1130, PH01000348G0840, PH01000139G0690
Follows, from another pathway: Glutaminase
Followed by: step 2

(2) glutamate-5-semialdehyde dehydrogenase
Reaction: L-glutamate-5-phosphate + NADPH + H+ -> L-Glu5S + Pi + NADP+
Takes place in: cytosol
Catalyst: Homologues of Glutamate 5-kinase/Glutamate-5-semialdehyde dehydrogenase (LOC_OS05G38150), glutamate-5-semialdehyde dehydrogenase (NADP+) activity (EC 1.2.1.41)
Where:
  L-Glu5S = L-glutamic 5-semialdehyde zwitterion

(3) pyrroline-5-carboxylate reductase
Reaction: 1PYR-5COOH + NAD(P)H + H+ -> L-Pro + NAD(P)+
Takes place in: cytosol
Catalyst: PH01001739G0230, pyrroline-5-carboxylate reductase activity (EC 1.5.1.2)
Where:
  1PYR-5COOH = (S)-1-pyrroline-5-carboxylate
  NAD(P)H = any of NADH, NADPH
  L-Pro = L-proline zwitterion
  NAD(P)+ = any of NAD+, NADP+

Genes (6): PH01000139G0690, PH01000223G1130, PH01000348G0840, PH01001556G0410, PH01001739G0230, PH01003693G0060

Name of the pathway: Proline biosynthesis I
Plant Reactome R-PED-1119631; GO: L-proline biosynthetic process (GO:0055129)

Parent pathway: Amino acid biosynthesis